A KEGG organism pathway
Organism: Chryseobacterium taihuense (Prokaryotes > Bacteria > Bacteroidota > Chryseobacterium)
Genes are placed on KEGG's reference pathway by orthology. The organism may not use every step.
Only part of this genome's gene assignments is listed here.

[Reactions]
  L-Alanine <=> Pyruvate. L-Alanine + NAD+ + H2O <=> Pyruvate + Ammonia + NADH + H+ (R00396, EC 1.4.1.1). Catalysed by alanine dehydrogenase: ald2 (NCTC12078_02951).

The pathway described above: Taurine and hypotaurine metabolism - Chryseobacterium taihuense
KEGG pathway ctai00430
Class: Metabolism > Metabolism of other amino acids
